# Retinol metabolism - Cynoglossus semilaevis (tongue sole)
KEGG pathway csem00830
Organism: Cynoglossus semilaevis (tongue sole) (Eukaryotes > Animals > Fishes > other Teleostei)
Genes are placed on KEGG's reference pathway by orthology. The organism may not use every step.
Class: Metabolism > Metabolism of cofactors and vitamins

[Reactions]
- Retinal => Retinoate. Retinal + NAD+ + H2O <=> Retinoate + NADH + H+ (R02123, EC 1.2.1.36). Catalysed by retinal dehydrogenase: aldh1a3 (103379028), aldh1a2 (103398364).
- Retinoate => all-trans-Retinoyl-beta-glucuronide. Retinoate + UDP-glucuronate <=> all-trans-Retinoyl-beta-glucuronide + UDP (R02902, EC 2.4.1.17). Catalysed by glucuronosyltransferase: 103382210, 103390352, ugt5g1 (103391359), 103392321, 103395487, 103395488, 103397604, 103397605, 103399374.
- Retinoate => all-trans-18-Hydroxyretinoic acid. Retinoate + [Reduced NADPH---hemoprotein reductase] + Oxygen <=> all-trans-18-Hydroxyretinoic acid + [Oxidized NADPH---hemoprotein reductase] + H2O (R08390, EC 1.14.14.1, 1.14.14.-). Catalysed by cytochrome P450 family 3 subfamily A: 103387006; cytochrome P450 family 26 subfamily A: cyp26a1 (103381669); cytochrome P450 family 26 subfamily B: cyp26b1 (103388995); cytochrome P450 family 26 subfamily C: cyp26c1 (103387173).
- Retinoate => all-trans-5,6-Epoxyretinoic acid. Retinoate + NADPH + H+ + Oxygen <=> all-trans-5,6-Epoxyretinoic acid + NADP+ + H2O (R08391, EC 1.14.14.1). Catalysed by cytochrome P450 family 3 subfamily A: 103387006.
- Retinoate => all-trans-4-Hydroxyretinoic acid. Retinoate + [Reduced NADPH---hemoprotein reductase] + Oxygen <=> all-trans-4-Hydroxyretinoic acid + [Oxidized NADPH---hemoprotein reductase] + H2O (R08392, EC 1.14.14.1, 1.14.14.-). Catalysed by cytochrome P450 family 3 subfamily A: 103387006; cytochrome P450 family 26 subfamily A: cyp26a1; cytochrome P450 family 26 subfamily B: cyp26b1; cytochrome P450 family 26 subfamily C: cyp26c1.
- 11-cis-Retinal <=> 11-cis-Retinol. 11-cis-Retinol + NAD+ <=> 11-cis-Retinal + NADH + H+ (R03048, EC 1.1.1.315, 1.1.1.-). Catalysed by 11-cis-retinol dehydrogenase / 3alpha-hydroxysteroid dehydrogenase: rdh5 (103386710).
- 11-cis-Retinol => 11-cis-Retinyl palmitate. Palmitoyl-CoA + 11-cis-Retinol <=> CoA + 11-cis-Retinyl palmitate (R08381, EC 2.3.1.76). Catalysed by diacylglycerol O-acyltransferase 1: 103388561, dgat1a (103394287).
- 11-cis-Retinol => 11-cis-Retinyl palmitate. Palmitoylphosphatidylcholine + 11-cis-Retinol <=> 11-cis-Retinyl palmitate + 2-Acyl-sn-glycero-3-phosphocholine (R08389, EC 2.3.1.135). Catalysed by phosphatidylcholine-retinol O-acyltransferase: 103383311, lrat (103389580).
- 9-cis-Retinol <=> 9-cis-Retinal. 9-cis-Retinol + NAD+ <=> 9-cis-Retinal + NADH + H+ (R08382, EC 1.1.1.315). Catalysed by 11-cis-retinol dehydrogenase / 3alpha-hydroxysteroid dehydrogenase: rdh5.
- 9-cis-Retinal => 9-cis-Retinoic acid. 9-cis-Retinal + NAD+ + H2O <=> 9-cis-Retinoic acid + NADH + H+ (R08385, EC 1.2.1.36). Catalysed by retinal dehydrogenase: aldh1a3, aldh1a2.
- 9-cis-Retinol <=> 9-cis-Retinal. 9-cis-Retinol + NADP+ <=> 9-cis-Retinal + NADPH + H+ (R08383, EC 1.1.1.-). Catalysed by dehydrogenase/reductase SDR family member 4: dhrs4 (103388416).
- Retinol <=> Retinal. Retinol + NAD+ <=> Retinal + NADH + H+ (R02124, EC 1.1.1.1, 1.1.1.105). Catalysed by S-(hydroxymethyl)glutathione dehydrogenase / alcohol dehydrogenase: 103379262, 103381022, 103390639, 103390640; all-trans-retinol dehydrogenase (NAD+): sdr16c5 (103396624); dehydrogenase/reductase SDR family member 7C: dhrs7cb (103382280), 103392512.
- Retinol => Retinyl ester. Acyl-CoA + Retinol <=> CoA + Retinyl ester (R02366, EC 2.3.1.76). Catalysed by diacylglycerol O-acyltransferase 1: 103388561, dgat1a.
- Retinyl ester => Retinol. Retinyl palmitate + H2O <=> Retinol + Hexadecanoic acid (R02368, EC 3.1.1.-). Catalysed by patatin-like phospholipase domain-containing protein 4: pnpla4 (103389725).
- Retinol <=> Retinyl palmitate. Palmitoyl-CoA + Retinol <=> CoA + Retinyl palmitate (R02367, EC 2.3.1.76). Catalysed by diacylglycerol O-acyltransferase 1: 103388561, dgat1a.
- Retinol => all-trans-13,14-Dihydroretinol. all-trans-13,14-Dihydroretinol + Acceptor <=> Retinol + Reduced acceptor (R07163, EC 1.3.99.23). Catalysed by all-trans-retinol 13,14-reductase: 103381816.
- Retinol <=> Retinal. Retinol + NADP+ <=> Retinal + NADPH + H+ (R08379, EC 1.1.1.300, 1.1.1.-). Catalysed by short-chain dehydrogenase/reductase 3: dhrs3b (103386641); dehydrogenase/reductase SDR family member 4: dhrs4; retinol dehydrogenase 8: 103376800; retinol dehydrogenase 13: rdh13 (103381690).
- Retinol => Retinyl ester. Phosphatidylcholine + Retinol <=> 2-Acyl-sn-glycero-3-phosphocholine + Retinyl ester (R08387, EC 2.3.1.135). Catalysed by phosphatidylcholine-retinol O-acyltransferase: 103383311, lrat.
- Retinyl ester => 11-cis-Retinol. Retinyl ester + H2O <=> 11-cis-Retinol + Fatty acid (R08388, EC 3.1.1.64). Catalysed by retinoid isomerohydrolase / lutein isomerase: rpe65a (103396306).
- Retinol => all-trans-3,4-Didehydroretinol. Retinol + 2 Reduced adrenal ferredoxin + 2 H+ + Oxygen <=> all-trans-3,4-Didehydroretinol + 2 Oxidized adrenal ferredoxin + 2 H2O (R11952, EC 1.14.19.53). Catalysed by all-trans-retinol 3,4-desaturase: cyp27c1 (103398814).
